EMBL GEMs Streptomyces silaceus ACCC40021: Starch and sucrose metabolism
Organism: Streptomyces silaceus ACCC40021
3 reactions and 4 genes.
The model file names no subsystems; reactions are grouped by the subsystem or pathway that their identifiers have in BiGG, VMH, KEGG or MetaCyc, so a group may be only a fragment of its pathway.

1. Beta-glucosidase (BGLA), EC 3.2.1.74
   H2O + Cellobiose => 2 D-Glucose  (cytosol)
   Genes: WP_076683481.1 or WP_079250266.1

2. Beta-fructofuranosidase (FFSD1r)
   H2O + Alpha,alpha'-Trehalose 6-phosphate => D-Fructose + D-Glucose 6-phosphate  (cytosol)
   Genes: WP_076683266.1

3. Alpha glucosidase (MALT), EC 3.2.1.20
   H2O + Maltose => 2 D-Glucose  (cytosol)
   Genes: WP_076686650.1